MapMan bin: Lipid metabolism > fatty acid biosynthesis > acetyl-CoA carboxylation > polymeric acetyl-CoA carboxylase complex
Species: Avicennia marina
Database: MapMan bin assignment (PLAZA 5.0)
Identifier: 5.1.3.2
Parent bin: Lipid metabolism > fatty acid biosynthesis > acetyl-CoA carboxylation
Child terms with annotated genes: Lipid metabolism > fatty acid biosynthesis > acetyl-CoA carboxylation > polymeric acetyl-CoA carboxylase complex > carboxyltransferase subunit alpha (3); Lipid metabolism > fatty acid biosynthesis > acetyl-CoA carboxylation > polymeric acetyl-CoA carboxylase complex > BC-BCCP-BADC subcomplex (8)

Lipid metabolism > fatty acid biosynthesis > acetyl-CoA carboxylation > polymeric acetyl-CoA carboxylase complex > carboxyltransferase subunit alpha (3):
MSTRG.19035, MSTRG.26796, MSTRG.5601

Lipid metabolism > fatty acid biosynthesis > acetyl-CoA carboxylation > polymeric acetyl-CoA carboxylase complex > BC-BCCP-BADC subcomplex (8):
- MSTRG.27400
- MSTRG.2073
- MSTRG.4458
- MSTRG.8358
- MSTRG.11116
- MSTRG.22726
- MSTRG.11351
- MSTRG.4717
